Redox homeostasis > thiol-based redox regulation > thioredoxin activities > Z-type thioredoxin
Populus trichocarpa, MapMan bin assignment (PLAZA 5.0)

Identifier: 10.4.3.7
Parent bin: Redox homeostasis > thiol-based redox regulation > thioredoxin activities

Genes assigned to this bin (1):
- LOC7486994 (thioredoxin-like protein CITRX, chloroplastic)
